Glycerophospholipid metabolism in Paraburkholderia eburnea

Class: Membrane lipid metabolism. Proteins placed by automatic annotation (unreviewed entries).

Member: glycerol-3-phosphate dehydrogenase [NAD(P)(+)] (EC 1.1.1.94); glycerol-3-phosphate dehydrogenase (NAD(+)) (EC 1.1.1.8). Genes: gpsA (B0G62_101674, A0A2S4MNF4)
  sn-glycerol 3-phosphate + NAD(+) = dihydroxyacetone phosphate + NADH + H(+) [RHEA:11092]
  sn-glycerol 3-phosphate + NADP(+) = dihydroxyacetone phosphate + NADPH + H(+) [RHEA:11096]
